phosphatidylcholine biosynthesis III

Organism: Citrus sinensis
Source: SweetorangeCyc enzyme list, placed on PMN pathways by enzyme name (computationally predicted pathway/genome database)

Reactions in order:
1. S-adenosyl-L-methionine + O-phosphoethanolamine => H+ + S-adenosyl-L-homocysteine + N-methylethanolamine phosphate (EC 2.1.1.103; 2.1.1.103-RXN)
   enzyme: phosphoethanolamine N-methyltransferase, encoded by ORANGE1.1G043471M.G, ORANGE1.1G007165M.G, ORANGE1.1G007128M.G
2. H+ + N-methylethanolamine phosphate + CTP => CDP-N-methylethanolamine + diphosphate (EC 2.7.7.57; 2.7.7.57-RXN)
   no enzyme is linked to this step in the database
3. CDP-N-methylethanolamine + a 1,2-diacyl-sn-glycerol => a phosphatidyl-N-methylethanolamine + CMP + H+ (EC 2.7.8; RXN4FS-1)
   no enzyme is linked to this step in the database
4. S-adenosyl-L-methionine + a phosphatidyl-N-methylethanolamine => a phosphatidyl-N-dimethylethanolamine + H+ + S-adenosyl-L-homocysteine (EC 2.1.1.71; 2.1.1.71-RXN)
   enzyme: phosphatidyl-N-methylethanolamine N-methyltransferase, encoded by ORANGE1.1G022248M.G, ORANGE1.1G031183M.G
5. S-adenosyl-L-methionine + a phosphatidyl-N-dimethylethanolamine => a phosphatidylcholine + S-adenosyl-L-homocysteine + H+ (EC 2.1.1.71; RXN4FS-2)
   no enzyme is linked to this step in the database

Genes (5): ORANGE1.1G043471M.G, ORANGE1.1G007165M.G, ORANGE1.1G007128M.G, ORANGE1.1G022248M.G, ORANGE1.1G031183M.G

Identifier: PWY4FS-3
Pathway class: Phosphatidylcholine Biosynthesis
Evidence in the reference record: experimental
References: PMID 16666464, 16666397, 7998981

Summary (from the reference record of this pathway):
Phosphatidylcholine is one of the major constituents of membrane phospholipids (see superpathway of phospholipid biosynthesis II (plants)). The phosphatidylcholine biosynthetic pathways vary among different organisms. There are at least four alternative routes have been reported in plants. Two additional routes were reported in animals[PMID 438165] and bacteria[PMID 10858449]. 1) The Kennedy pathway (phosphatidylcholine biosynthesis I) depends on choline kinase and on the availability of choline. 2) The second pathway (phosphatidylcholine biosynthesis II) depends on three consecutive N-methylation steps that are carried out on phospho-bases, phosphoethanolamine, phospho-N-methylethanolamine, and phospho-N-dimethylethanolamine. 3) The third pathway (depicted here) depends on an initial N-methylation with phospho-base phosphoethanolamine, and followed by two downstream N-methylations on phosphatidyl-bases, phosphatidyl-N-methylethanolamine and phosphatidyl-N-dimethylethanolamine. In plants, phosphatidyl-N-methylethanolamine is believed to be derived from CDP-methylethanolamine, whereas in animals, it is a direct methylation product from phosphatidylethanolamine[PMID 438165]. 4) The forth pathway (phosphatidylcholine biosynthesis IV) depends on two N-methylations with phospho-base phosphoethanolamine and phospho-N-methylethanolamine, followed by a downstream N-methylation on phosphatidyl-base phosphatidyl-N-dimethylethanolamine. Radio tracer experiments with crude cell extracts suggested such a pathway in soybean and carrot [PMID 16666464].
